Organism: Chaetomium globosum CBS 148.51. Proteins placed by automatic annotation (unreviewed entries).

Sub-pathway: L-homocysteine from S-adenosyl-L-homocysteine
Step 1 of 1: adenosylhomocysteinase (EC 3.13.2.1). Genes: CHGG_05045 (Q2GZK1)
  S-adenosyl-L-homocysteine + H2O = L-homocysteine + adenosine [RHEA:21708]

Pathway: L-homocysteine biosynthesis (amino-acid biosynthesis) in Chaetomium globosum CBS 148.51.
